Organism: Amycolatopsis decaplanina DSM 44594. Proteins placed by automatic annotation (unreviewed entries).

Other members. Genes: H074_20147 (M2Z9E7)

Pathway: dTDP-L-rhamnose biosynthesis (carbohydrate biosynthesis) in Amycolatopsis decaplanina DSM 44594.
